Cell wall organisation > cell wall proteins > hydroxyproline-rich glycoprotein activities > extensin activities > extensin glycosylation
Oryza sativa ssp. japonica, MapMan bin assignment (PLAZA 5.0)

Identifier: 21.4.1.3.3
Parent bin: Cell wall organisation > cell wall proteins > hydroxyproline-rich glycoprotein activities > extensin activities
Child terms with annotated genes: Cell wall organisation > cell wall proteins > hydroxyproline-rich glycoprotein activities > extensin activities > extensin glycosylation > extensin serine O-alpha-galactosyltransferase (1); Cell wall organisation > cell wall proteins > hydroxyproline-rich glycoprotein activities > extensin activities > extensin glycosylation > extensin beta-1,2-arabinosyltransferase (1); Cell wall organisation > cell wall proteins > hydroxyproline-rich glycoprotein activities > extensin activities > extensin glycosylation > extensin beta-1,3-arabinofuranosyltransferase (XEG113) (1)

Cell wall organisation > cell wall proteins > hydroxyproline-rich glycoprotein activities > extensin activities > extensin glycosylation > extensin serine O-alpha-galactosyltransferase (1):
LOC4325021

Cell wall organisation > cell wall proteins > hydroxyproline-rich glycoprotein activities > extensin activities > extensin glycosylation > extensin beta-1,2-arabinosyltransferase (1):
LOC4343755

Cell wall organisation > cell wall proteins > hydroxyproline-rich glycoprotein activities > extensin activities > extensin glycosylation > extensin beta-1,3-arabinofuranosyltransferase (XEG113) (1):
LOC4333340
